AGORA2 Lachnospiraceae nov ERR1022289: Heme synthesis
Organism: Lachnospiraceae nov ERR1022289
5 reactions and 4 genes.
Reactions are grouped by the subsystem they have in other AGORA2 strains.

reaction | equation | compartment | EC | gene rule | PMID
CPPPGO: Coproporphyrinogen Oxidase (O2 Required) | Coproporphyrinogen III + 2 H+ + O2 → 2 CO2 + 2 H2O + Protoporphyrinogen IX | cytoplasm | 1.3.3.3 | ERR1022289.contigs.RAST.CDS.3390 | -
G1SAT: glutamate-1-semialdehyde aminotransferase | L-Glutamate 1-semialdehyde ⇌ 5-Amino-4-oxopentanoate | cytoplasm | 5.4.3.8 | ERR1022289.contigs.RAST.CDS.2509 | -
PPBNGS: Porphobilinogen Synthase | 2 5-Amino-4-oxopentanoate → 2 H2O + H+ + Porphobilinogen | cytoplasm | 4.2.1.24 | ERR1022289.contigs.RAST.CDS.2510 | -
HMBS: Hydroxymethylbilane Synthase | H2O + 4 Porphobilinogen → Hydroxymethylbilane + 4 Ammonium | cytoplasm | 2.5.1.61, 4.3.1.8 | ERR1022289.contigs.RAST.CDS.2511 | -
UPP3S: Uroporphyrinogen-Iii Synthase | Hydroxymethylbilane → H2O + Uroporphyrinogen III | cytoplasm | 4.2.1.75 | - | -

Genes: ERR1022289.contigs.RAST.CDS.3390, ERR1022289.contigs.RAST.CDS.2509, ERR1022289.contigs.RAST.CDS.2511, ERR1022289.contigs.RAST.CDS.2510